Pyridoxal 5'-phosphate salvage in Seohaeicola zhoushanensis

Class: Cofactor metabolism. Proteins placed by automatic annotation (unreviewed entries).

Sub-pathway: pyridoxal 5'-phosphate from pyridoxine 5'-phosphate
Step 1 of 1: pyridoxal 5'-phosphate synthase (EC 1.4.3.5). Genes: pdxH (GCM10017056_26090, A0A8J3GYQ9)
  pyridoxine 5'-phosphate + O2 = pyridoxal 5'-phosphate + H2O2 [RHEA:15149]
  pyridoxamine 5'-phosphate + O2 + H2O = pyridoxal 5'-phosphate + H2O2 + NH4(+) [RHEA:15817]
